Organism: Actinopolyspora xinjiangensis. Proteins placed by automatic annotation (unreviewed entries).

Other members. Genes: SAMN04487905_103192 (A0A1H0RR35)

Pathway: prephenate biosynthesis (metabolic intermediate biosynthesis) in Actinopolyspora xinjiangensis.
